Organism: Kribbella capetownensis. Proteins placed by automatic annotation (unreviewed entries).

Sub-pathway: iminoaspartate from L-aspartate (oxidase route)
Step 1 of 1: L-aspartate oxidase (EC 1.4.3.16). Genes: nadB (E0H75_21130, A0A4R0JP59), E0H75_08185 (A0A4R0K2B6)
  L-aspartate + O2 = iminosuccinate + H2O2 [RHEA:25876]

Sub-pathway: nicotinate D-ribonucleotide from nicotinate
Step 1 of 1: nicotinate phosphoribosyltransferase (EC 6.3.4.21). Genes: E0H75_32340 (A0A4R0JEJ6)
  5-phospho-alpha-D-ribose 1-diphosphate + nicotinate + ATP + H2O = nicotinate beta-D-ribonucleotide + ADP + phosphate + diphosphate [RHEA:36163]

Sub-pathway: quinolinate from L-kynurenine
Step 1 of 3: kynurenine 3-monooxygenase (EC 1.14.13.9). Genes: kmo (E0H75_26820, A0A4R0JJA8)
  L-kynurenine + NADPH + O2 + H(+) = 3-hydroxy-L-kynurenine + NADP(+) + H2O [RHEA:20545]
Step 2 of 3: kynureninase (EC 3.7.1.3). Genes: kynU (E0H75_26825, A0A4R0JK53)
  3-hydroxy-L-kynurenine + H2O = 3-hydroxyanthranilate + L-alanine + H(+) [RHEA:25143]
  L-kynurenine + H2O = anthranilate + L-alanine + H(+) [RHEA:16813]
Step 3 of 3: 3-hydroxyanthranilate 3,4-dioxygenase (EC 1.13.11.6). Genes: nbaC (E0H75_26800, A0A4R0JWJ4)
  3-hydroxyanthranilate + O2 = (2Z,4Z)-2-amino-3-carboxymuconate 6-semialdehyde [RHEA:17953]

Sub-pathway: quinolinate from iminoaspartate
Step 1 of 1: quinolinate synthase (EC 2.5.1.72). Genes: nadA (E0H75_14755, A0A4R0JWF2)
  iminosuccinate + dihydroxyacetone phosphate = quinolinate + phosphate + 2 H2O + H(+) [RHEA:25888]

Sub-pathway: nicotinate D-ribonucleotide from quinolinate
Step 1 of 1: nicotinate-nucleotide diphosphorylase (carboxylating) (EC 2.4.2.19). Genes: nadC (E0H75_21560, A0A4R0JPC2), E0H75_08190 (A0A4R0K2W6)
  nicotinate beta-D-ribonucleotide + CO2 + diphosphate = quinolinate + 5-phospho-alpha-D-ribose 1-diphosphate + 2 H(+) [RHEA:12733]

Sub-pathway: deamido-NAD(+) from nicotinate D-ribonucleotide
Step 1 of 1: nicotinate-nucleotide adenylyltransferase (EC 2.7.7.18). Genes: nadD (E0H75_11960, A0A4R0JVX1)
  nicotinate beta-D-ribonucleotide + ATP + H(+) = deamido-NAD(+) + diphosphate [RHEA:22860]

Sub-pathway: NAD(+) from deamido-NAD(+) (L-Gln route)
Step 1 of 1: NAD(+) synthase (glutamine-hydrolyzing) (EC 6.3.5.1). Genes: nadE (E0H75_13880, A0A4R0K0I7)
  deamido-NAD(+) + L-glutamine + ATP + H2O = L-glutamate + AMP + diphosphate + NAD(+) + H(+) [RHEA:24384]

Sub-pathway: NAD(+) from deamido-NAD(+) (ammonia route)
Step 1 of 1: NAD(+) synthase (EC 6.3.1.5). Genes: nadE (E0H75_01970, A0A4R0KB52)
  deamido-NAD(+) + NH4(+) + ATP = AMP + diphosphate + NAD(+) + H(+) [RHEA:21188]

Not placed at a step:
Other members. Genes: nadA (E0H75_21135, A0A4V2M7V9)

Pathway: NAD(+) biosynthesis (cofactor biosynthesis) in Kribbella capetownensis.
